# Spi1
Organism: Mus musculus (translated from human by orthology)
Evidence: text mining, prediction, high-throughput screens or automatic expansion of pathway diagrams; not curated as such by hand
Identifier: P17433
Protein name: Transcription factor PU.1

Text-mined or predicted regulation:
- Gfi1 represses transcription of Spi1 [ExTRI, GEREDB; PMID 19818654, 20207529, 21297973]
- Pax5 (Paired box protein Pax-5) represses transcription of Spi1 [ExTRI, GEREDB; PMID 10688639, 11179673, 21549805]
- Gata3 (Trans-acting T-cell-specific transcription factor GATA-3) induces transcription of Spi1 [ExTRI; PMID 12027437, 22446486]
- Irf4 (Interferon regulatory factor 4) induces transcription of Spi1 [ExTRI; PMID 16272311, 22446486]
- Rara (Retinoic acid receptor alpha) induces transcription of Spi1 [ExTRI; PMID 12032776, 23770850]
- Sp3 (Transcription factor Sp3) induces transcription of Spi1 [ExTRI; PMID 10446912, 24219545]
- Bcl6 (B-cell lymphoma 6 protein homolog) induces transcription of Spi1 [ExTRI; PMID 15892171]
- Elf1 (ETS-related transcription factor Elf-1) regulates transcription of Spi1 [FANTOM4, DoRothEA confidence D; PMID 15767686]
- Esr1 (Estrogen receptor) induces transcription of Spi1 [ExTRI; PMID 12949251]
- Fli1 (Friend leukemia integration 1 transcription factor) induces transcription of Spi1 [ExTRI; PMID 9858537]
- Hbp1 represses transcription of Spi1 [TFactS, DoRothEA confidence D; PMID 16179914]
- Hmga1 (High mobility group protein HMG-I/HMG-Y) induces transcription of Spi1 [ExTRI; PMID 11124259]
- Hsf1 (Heat shock factor protein 1) induces transcription of Spi1 [ExTRI; PMID 24504023]
- Irf8 (Interferon regulatory factor 8) induces transcription of Spi1 [ExTRI; PMID 11823414]
- Jund (Transcription factor JunD) induces transcription of Spi1 [ENCODE-distal, ExTRI; PMID 9178763]
- Kat7 (Histone acetyltransferase KAT7) induces transcription of Spi1 [ExTRI; PMID 22446486]
- Rbpj (Recombining binding protein suppressor of hairless) induces transcription of Spi1 [TFactS, DoRothEA confidence D; PMID 12759431]
- Spib (Transcription factor Spi-B) regulates transcription of Spi1 [FANTOM4, DoRothEA confidence D; PMID 7478579]
- Spic (Transcription factor Spi-C) induces transcription of Spi1 [ExTRI; PMID 16887979]
- Tbpl1 (TATA box-binding protein-like 1) induces transcription of Spi1 [ExTRI; PMID 22291968]
- Tbx21 (T-box transcription factor TBX21) induces transcription of Spi1 [ExTRI; PMID 22446486]
- Znf148 (Zinc finger protein 148) induces transcription of Spi1 [ExTRI; PMID 24549639]
- Znf263 (Zinc finger protein 263) regulates transcription of Spi1 [ENCODE-proximal, PAZAR, DoRothEA confidence D; PMID 19887448]
- Transcription factors without a cited paper, each regulates transcription of Spi1: Ctcf [ENCODE-distal, PAZAR, DoRothEA confidence D]; E2f1, Egr1, Ets1, Tal1, Vdr [PAZAR, DoRothEA confidence D]; Ep300, Gtf2b, Max, Mxi1, Myc, Nr2c2, Nrf1, Polr3a, Prdm1, Rad21, Rfx5, Smarcc1, Smc3, Tbp, Tfap2c, Usf2 [ENCODE-distal]; Irf9 [ReMap, DoRothEA confidence D]